Trehalose biosynthesis in Rhodococcoides kyotonense

Class: Glycan biosynthesis. Proteins placed by automatic annotation (unreviewed entries).

Other members. Genes: A3K89_01165 (A0A177YQ87), SAMN05421642_111110 (A0A239KW02)
